L-threonine biosynthesis in Methanobrevibacter smithii ATCC 35061

Class: Amino-acid biosynthesis. Proteins placed by automatic annotation (unreviewed entries).

Sub-pathway: L-threonine from L-aspartate
Step 1 of 5: aspartate kinase (EC 2.7.2.4). Genes: Msm_0832 (A5ULF9)
  L-aspartate + ATP = 4-phospho-L-aspartate + ADP [RHEA:23776]
Step 2 of 5: aspartate-semialdehyde dehydrogenase (EC 1.2.1.11). Genes: asd (Msm_0829, A5ULF6)
  L-aspartate 4-semialdehyde + phosphate + NADP(+) = 4-phospho-L-aspartate + NADPH + H(+) [RHEA:24284]
Step 5 of 5: threonine synthase (EC 4.2.3.1). Genes: Msm_0214 (A5UJP1)
  O-phospho-L-homoserine + H2O = L-threonine + phosphate [RHEA:10840]

Not placed at a step:
Other members. Genes: Msm_0154 (A5UJI1)
